Organism: Olea europaea
Source: MapMan bin assignment (PLAZA 5.0)

VRN/FIS/EMF core subcomplexes (9):
Oeu009821.1, Oeu044193.4, Oeu039106.1, Oeu032644.1, Oeu037940.1, Oeu000196.1, Oeu037467.1, Oeu024297.1, Oeu047397.1

Associated protein factors (23):
Oeu002522.1, Oeu003522.2, Oeu012942.2, Oeu013324.1, Oeu014250.1, Oeu023150.1, Oeu023151.1, Oeu023785.1, Oeu025755.1, Oeu026529.1, Oeu026530.1, Oeu026531.1, Oeu026532.1, Oeu032425.1, Oeu037284.1, Oeu037975.2, Oeu038842.1, Oeu039983.2, Oeu048384.2, Oeu053572.1, Oeu055125.1, Oeu057773.3, Oeu061064.2

MapMan bin: Chromatin organisation > post-translational histone modification > histone lysine methylation > class-I histone methyltransferase activities > PRC2 histone methylation complex
Identifier: 12.3.3.2.1
Parent bin: Chromatin organisation > post-translational histone modification > histone lysine methylation > class-I histone methyltransferase activities
Child terms with annotated genes: Chromatin organisation > post-translational histone modification > histone lysine methylation > class-I histone methyltransferase activities > PRC2 histone methylation complex > VRN/FIS/EMF core subcomplexes (9); Chromatin organisation > post-translational histone modification > histone lysine methylation > class-I histone methyltransferase activities > PRC2 histone methylation complex > associated protein factors (23)
